A KEGG organism pathway
Organism: Solanum dulcamara (climbing nightshade) (Eukaryotes > Plants > Eudicots > Nightshade family)
Projected from a reference pathway through KEGG orthologs, so not all of it need apply to this organism.

## Reaction sequence 1
1. Uracil <=> 5,6-Dihydrouracil. 5,6-Dihydrouracil + NADP+ <=> Uracil + NADPH + H+ (R00978, EC 1.3.1.2). Catalysed by dihydropyrimidine dehydrogenase (NADP+): 129895337.
2. 5,6-Dihydrouracil <=> 3-Ureidopropionate. 5,6-Dihydrouracil + H2O <=> 3-Ureidopropionate (R02269, EC 3.5.2.2). Catalysed by dihydropyrimidinase: 129902904.
3. 3-Ureidopropionate => beta-Alanine. 3-Ureidopropionate + H2O <=> beta-Alanine + CO2 + Ammonia (R00905, EC 3.5.1.6). Catalysed by beta-ureidopropionase: 129876183.
4. New starting compound: Thymine <=> (R)-5,6-Dihydrothymine. (R)-5,6-Dihydrothymine + NADP+ <=> Thymine + NADPH + H+ (R01415, EC 1.3.1.2). Catalysed by dihydropyrimidine dehydrogenase (NADP+): 129895337.
5. (R)-5,6-Dihydrothymine <=> (R)-3-Ureidoisobutyrate. (R)-5,6-Dihydrothymine + H2O <=> (R)-3-Ureidoisobutyrate (R03055, EC 3.5.2.2). Catalysed by dihydropyrimidinase: 129902904.
6. (R)-3-Ureidoisobutyrate => (R)-3-Amino-2-methylpropanoate. (R)-3-Ureidoisobutyrate + H2O <=> (R)-3-Amino-2-methylpropanoate + CO2 + Ammonia (R04666, EC 3.5.1.6). Catalysed by beta-ureidopropionase: 129876183.

## Reaction sequence 2
1. UDP => dUDP. dUDP + Thioredoxin disulfide + H2O <=> Thioredoxin + UDP (R02018, EC 1.17.4.1). Catalysed by ribonucleoside-diphosphate reductase subunit M1: 129870787, 129901606; ribonucleoside-diphosphate reductase subunit M2: 129872861, 129887179.
2. dUDP <=> dUTP. ATP + dUDP <=> ADP + dUTP (R02331, EC 2.7.4.6). Catalysed by nucleoside-diphosphate kinase: 129886775, 129890297, 129895259, 129899006.
3. dUTP => dUMP. dUTP + H2O <=> dUMP + Diphosphate (R02100, EC 3.6.1.23). Catalysed by dUTP diphosphatase: 129884651, 129884694, 129903381.
4. dUMP => dTMP. dUMP + 5,10-Methylenetetrahydrofolate <=> Dihydrofolate + dTMP (R02101, EC 2.1.1.45). Catalysed by dihydrofolate reductase / thymidylate synthase: 129885437.
5. dTMP => dTDP. ATP + dTMP <=> ADP + dTDP (R02094, EC 2.7.4.9). Catalysed by dTMP kinase: 129880637, 129893398.
6. dTDP <=> dTTP. ATP + dTDP <=> ADP + dTTP (R02093, EC 2.7.4.6). Catalysed by nucleoside-diphosphate kinase: 129886775, 129890297, 129895259, 129899006.

## Reaction sequence 3
1. UMP <=> UDP. ATP + UMP <=> ADP + UDP (R00158, EC 2.7.4.14, 2.7.4.22). Catalysed by uridylate kinase: 129895784; UMP-CMP kinase: 129886811, 129889736, 129896103, 129899004.
2. UDP <=> UTP. ATP + UDP <=> ADP + UTP (R00156, EC 2.7.4.6). Catalysed by nucleoside-diphosphate kinase: 129886775, 129890297, 129895259, 129899006.
3. UTP => CTP. ATP + UTP + Ammonia <=> ADP + Orthophosphate + CTP (R00571, EC 6.3.4.2). Catalysed by CTP synthase: 129873526, 129887138, 129887407. Alternatively: ATP + UTP + L-Glutamine + H2O <=> ADP + Orthophosphate + CTP + L-Glutamate (R00573, EC 6.3.4.2). Catalysed by CTP synthase: 129873526, 129887138, 129887407.
4. CTP <=> CDP. ATP + CDP <=> ADP + CTP (R00570, EC 2.7.4.6). Catalysed by nucleoside-diphosphate kinase: 129886775, 129890297, 129895259, 129899006.

## Reaction sequence 4
1. ADP => dADP. dADP + Thioredoxin disulfide + H2O <=> Thioredoxin + ADP (R02017, EC 1.17.4.1). Catalysed by ribonucleoside-diphosphate reductase subunit M1: 129870787, 129901606; ribonucleoside-diphosphate reductase subunit M2: 129872861, 129887179.
2. dADP => dATP. ATP + dADP <=> ADP + dATP (R01137, EC 2.7.4.6). Catalysed by nucleoside-diphosphate kinase: 129886775, 129890297, 129895259, 129899006.
3. New starting compound: GDP => dGDP. dGDP + Thioredoxin disulfide + H2O <=> GDP + Thioredoxin (R02019, EC 1.17.4.1). Catalysed by ribonucleoside-diphosphate reductase subunit M1: 129870787, 129901606; ribonucleoside-diphosphate reductase subunit M2: 129872861, 129887179.
4. dGDP => dGTP. ATP + dGDP <=> ADP + dGTP (R01857, EC 2.7.4.6). Catalysed by nucleoside-diphosphate kinase: 129886775, 129890297, 129895259, 129899006.
5. New starting compound: CDP => dCDP. dCDP + Thioredoxin disulfide + H2O <=> Thioredoxin + CDP (R02024, EC 1.17.4.1). Catalysed by ribonucleoside-diphosphate reductase subunit M1: 129870787, 129901606; ribonucleoside-diphosphate reductase subunit M2: 129872861, 129887179.
6. dCDP <=> dCTP. ATP + dCDP <=> ADP + dCTP (R02326, EC 2.7.4.6). Catalysed by nucleoside-diphosphate kinase: 129886775, 129890297, 129895259, 129899006.
7. New starting compound: UDP => dUDP. Reaction R02018 (129870787, 129901606, 129872861, 129887179), as in step 1 of reaction sequence 2.
8. dUDP <=> dUTP. Reaction R02331 (129886775, 129890297, 129895259, 129899006), as in step 2 of reaction sequence 2.

## Further reactions
  L-Glutamine => Carbamoyl phosphate. 2 ATP + L-Glutamine + HCO3- + H2O <=> 2 ADP + Orthophosphate + L-Glutamate + Carbamoyl phosphate (R00575, EC 6.3.5.5). Catalysed by carbamoyl-phosphate synthase large subunit: 129898562; carbamoyl-phosphate synthase small subunit: 129893801.
  Carbamoyl phosphate => N-Carbamoyl-L-aspartate. Carbamoyl phosphate + L-Aspartate <=> Orthophosphate + N-Carbamoyl-L-aspartate (R01397, EC 2.1.3.2). Catalysed by aspartate carbamoyltransferase catalytic subunit: 129886675.
  N-Carbamoyl-L-aspartate <=> (S)-Dihydroorotate. (S)-Dihydroorotate + H2O <=> N-Carbamoyl-L-aspartate (R01993, EC 3.5.2.3). Catalysed by dihydroorotase: 129872029, 129875874.
  (S)-Dihydroorotate <=> Orotate. (S)-Dihydroorotate + Quinone <=> Orotate + Hydroquinone (R01868, EC 1.3.5.2). Catalysed by dihydroorotate dehydrogenase: 129887960.
  Orotate + 5-Phospho-alpha-D-ribose 1-diphosphate <=> Orotidine 5'-phosphate. Orotidine 5'-phosphate + Diphosphate <=> Orotate + 5-Phospho-alpha-D-ribose 1-diphosphate (R01870, EC 2.4.2.10). Catalysed by uridine monophosphate synthetase: 129902153.
  Orotidine 5'-phosphate => UMP. Orotidine 5'-phosphate <=> UMP + CO2 (R00965, EC 4.1.1.23). Catalysed by uridine monophosphate synthetase: 129902153.
  Uracil => UMP. UMP + Diphosphate <=> Uracil + 5-Phospho-alpha-D-ribose 1-diphosphate (R00966, EC 2.4.2.9). Catalysed by uracil phosphoribosyltransferase: 129882288.
  UMP => Uridine. UMP + H2O <=> Uridine + Orthophosphate (R00963, EC 3.1.3.5). Catalysed by 5'/3'-nucleotidase: 129883001, 129894369, 129899519, 129900588, 129901140.
  Uridine => UMP. ATP + Uridine <=> ADP + UMP (R00964, EC 2.7.1.48). Catalysed by uridine kinase: 129871383, 129873878, 129876146, 129880026, 129891898, 129893753, 129900748.
  Uracil <=> Pseudouridine 5'-phosphate. Uracil + D-Ribose 5-phosphate <=> Pseudouridine 5'-phosphate + H2O (R01055, EC 4.2.1.70). Catalysed by pseudouridylate synthase: 129870049.
  Uridine => UMP. UTP + Uridine <=> UDP + UMP (R00967). Catalysed by uridine kinase: 129871383, 129873878, 129876146, 129880026, 129891898, 129893753, 129900748.
  Uridine => UMP. GTP + Uridine <=> GDP + UMP (R00968, EC 2.7.1.48). Catalysed by uridine kinase: 129871383, 129873878, 129876146, 129880026, 129891898, 129893753, 129900748.
  Uridine => UMP. ITP + Uridine <=> IDP + UMP (R00970). Catalysed by uridine kinase: 129871383, 129873878, 129876146, 129880026, 129891898, 129893753, 129900748.
  Uridine => Uracil. Uridine + H2O <=> Uracil + D-Ribose (R01080, EC 3.2.2.3). Catalysed by uridine nucleosidase: 129870906, 129876545, 129882136.
  Uridine => UMP. dGTP + Uridine <=> dGDP + UMP (R01880). Catalysed by uridine kinase: 129871383, 129873878, 129876146, 129880026, 129891898, 129893753, 129900748.
  Uridine => UMP. dTTP + Uridine <=> dTDP + UMP (R02097). Catalysed by uridine kinase: 129871383, 129873878, 129876146, 129880026, 129891898, 129893753, 129900748.
  Uridine => UMP. dCTP + Uridine <=> dCDP + UMP (R02327). Catalysed by uridine kinase: 129871383, 129873878, 129876146, 129880026, 129891898, 129893753, 129900748.
  Uridine => UMP. dUTP + Uridine <=> dUDP + UMP (R02332). Catalysed by uridine kinase: 129871383, 129873878, 129876146, 129880026, 129891898, 129893753, 129900748.
  UDP => UMP. UDP + H2O <=> UMP + Orthophosphate (R00155, EC 3.6.1.5). Catalysed by apyrase: 129880168; apyrase: 129873492, 129881929, 129882574, 129883098, 129889010.
  dUMP => dUDP. ATP + dUMP <=> ADP + dUDP (R02098, EC 2.7.4.9). Catalysed by dTMP kinase: 129880637, 129893398.
  dUMP => Deoxyuridine. dUMP + H2O <=> Deoxyuridine + Orthophosphate (R02102, EC 3.1.3.5, 3.1.3.89). Catalysed by 5'/3'-nucleotidase: 129883001, 129894369, 129899519, 129900588, 129901140; 5'-deoxynucleotidase: 129880015, 129891593.
  Deoxyuridine => dUMP. ATP + Deoxyuridine <=> ADP + dUMP (R02099, EC 2.7.1.21). Catalysed by thymidine kinase: 129870505, 129902993.
  dTMP => Thymidine. dTMP + H2O <=> Thymidine + Orthophosphate (R01569, EC 3.1.3.5, 3.1.3.89). Catalysed by 5'/3'-nucleotidase: 129883001, 129894369, 129899519, 129900588, 129901140; 5'-deoxynucleotidase: 129880015, 129891593.
  Thymidine => dTMP. ATP + Thymidine <=> ADP + dTMP (R01567, EC 2.7.1.21). Catalysed by thymidine kinase: 129870505, 129902993.
  dTDP => dTMP. dTDP + H2O <=> dTMP + Orthophosphate (R02092, EC 3.6.1.5). Catalysed by apyrase: 129880168; apyrase: 129873492, 129881929, 129882574, 129883098, 129889010.
  dTTP => dTDP. dTTP + H2O <=> dTDP + Orthophosphate (R02095, EC 3.6.1.5). Catalysed by apyrase: 129880168; apyrase: 129873492, 129881929, 129882574, 129883098, 129889010.
  dTTP => dTMP. dTTP + H2O <=> dTMP + Diphosphate (R11323, EC 3.6.1.9). Catalysed by ectonucleotide pyrophosphatase/phosphodiesterase family member 1/3: 129893429.
  UTP => UDP. UTP + H2O <=> UDP + Orthophosphate (R00159, EC 3.6.1.5). Catalysed by apyrase: 129880168; apyrase: 129873492, 129881929, 129882574, 129883098, 129889010.
  UTP => UMP. UTP + H2O <=> UMP + Diphosphate (R00662, EC 3.6.1.9). Catalysed by ectonucleotide pyrophosphatase/phosphodiesterase family member 1/3: 129893429.
  CTP => CMP. CTP + H2O <=> CMP + Diphosphate (R00515, EC 3.6.1.9). Catalysed by ectonucleotide pyrophosphatase/phosphodiesterase family member 1/3: 129893429.
  Cytidine => CMP. ATP + Cytidine <=> ADP + CMP (R00513, EC 2.7.1.48). Catalysed by uridine kinase: 129871383, 129873878, 129876146, 129880026, 129891898, 129893753, 129900748.
  CMP => Cytidine. CMP + H2O <=> Cytidine + Orthophosphate (R00511, EC 3.1.3.5, 3.1.3.91). Catalysed by 5'/3'-nucleotidase: 129883001, 129894369, 129899519, 129900588, 129901140; 7-methylguanosine nucleotidase: 129900371.
  Cytidine => CMP. UTP + Cytidine <=> UDP + CMP (R00516). Catalysed by uridine kinase: 129871383, 129873878, 129876146, 129880026, 129891898, 129893753, 129900748.
  CMP <=> CDP. ATP + CMP <=> ADP + CDP (R00512, EC 2.7.4.14). Catalysed by UMP-CMP kinase: 129886811, 129889736, 129896103, 129899004.
  CDP => CMP. CDP + H2O <=> CMP + Orthophosphate (R00514, EC 3.6.1.5). Catalysed by apyrase: 129880168; apyrase: 129873492, 129881929, 129882574, 129883098, 129889010.
  dCTP => dCMP. dCTP + H2O <=> dCMP + Diphosphate (R01668, EC 3.6.1.12). Catalysed by dCTP diphosphatase: 129881862, 129881946, 129899282, 129899528, 129899789, 129903309.
  dCMP => dUMP. dCMP + H2O <=> dUMP + Ammonia (R01663, EC 3.5.4.12). Catalysed by dCMP deaminase: 129896746.
  dCMP => Deoxycytidine. dCMP + H2O <=> Deoxycytidine + Orthophosphate (R01664, EC 3.1.3.5, 3.1.3.89). Catalysed by 5'/3'-nucleotidase: 129883001, 129894369, 129899519, 129900588, 129901140; 5'-deoxynucleotidase: 129880015, 129891593.
  dCMP <=> dCDP. ATP + dCMP <=> ADP + dCDP (R01665, EC 2.7.4.14). Catalysed by UMP-CMP kinase: 129886811, 129889736, 129896103, 129899004.
  2'-Deoxy-5-hydroxymethylcytidine-5'-diphosphate => 2'-Deoxy-5-hydroxymethylcytidine-5'-triphosphate. 2'-Deoxy-5-hydroxymethylcytidine-5'-diphosphate + ATP <=> 2'-Deoxy-5-hydroxymethylcytidine-5'-triphosphate + ADP (R00139, EC 2.7.4.6). Catalysed by nucleoside-diphosphate kinase: 129886775, 129890297, 129895259, 129899006.
  Deoxycytidine => Deoxyuridine. Deoxycytidine + H2O <=> Deoxyuridine + Ammonia (R02485, EC 3.5.4.5). Catalysed by cytidine deaminase: 129893425.
  Cytidine => CMP. GTP + Cytidine <=> GDP + CMP (R00517, EC 2.7.1.48). Catalysed by uridine kinase: 129871383, 129873878, 129876146, 129880026, 129891898, 129893753, 129900748.
  Cytidine => CMP. dATP + Cytidine <=> dADP + CMP (R01548). Catalysed by uridine kinase: 129871383, 129873878, 129876146, 129880026, 129891898, 129893753, 129900748.
  Cytidine => Uridine. Cytidine + H2O <=> Uridine + Ammonia (R01878, EC 3.5.4.5). Catalysed by cytidine deaminase: 129893425.
  Cytidine => CMP. dGTP + Cytidine <=> dGDP + CMP (R02091). Catalysed by uridine kinase: 129871383, 129873878, 129876146, 129880026, 129891898, 129893753, 129900748.
  Cytidine => CMP. dCTP + Cytidine <=> dCDP + CMP (R02371). Catalysed by uridine kinase: 129871383, 129873878, 129876146, 129880026, 129891898, 129893753, 129900748.
  Cytidine => CMP. dUTP + Cytidine <=> dUDP + CMP (R02372). Catalysed by uridine kinase: 129871383, 129873878, 129876146, 129880026, 129891898, 129893753, 129900748.
  CTP => CDP. CTP + H2O <=> CDP + Orthophosphate (R00569, EC 3.6.1.5). Catalysed by apyrase: 129880168; apyrase: 129873492, 129881929, 129882574, 129883098, 129889010.
  P1,P4-Bis(5'-uridyl) tetraphosphate => UTP. P1,P4-Bis(5'-uridyl) tetraphosphate + H2O <=> UTP + UMP (R00969, EC 3.6.1.17). Catalysed by bis(5'-nucleosidyl)-tetraphosphatase: 129873907.
  3'-UMP => Uridine. 3'-UMP + H2O <=> Uridine + Orthophosphate (R01877, EC 3.1.3.6). Catalysed by 5'/3'-nucleotidase: 129883001, 129894369, 129899519, 129900588, 129901140.
  3'-CMP => Cytidine. 3'-CMP + H2O <=> Cytidine + Orthophosphate (R02370, EC 3.1.3.6). Catalysed by 5'/3'-nucleotidase: 129883001, 129894369, 129899519, 129900588, 129901140.

## Compounds on the reference map, across all species
UDP; DNA; RNA; CMP; CTP; L-Glutamine; UTP; Urea; beta-Alanine; UMP; Uracil; CDP; 5-Phospho-alpha-D-ribose 1-diphosphate; Carbamoyl phosphate; Thymine; Thymidine; 3-Oxopropanoate; dCMP; Orotate; Uridine; (S)-Dihydroorotate; dTDP; dTMP; dUMP; Cytosine; Malonate; 5,6-Dihydrouracil; N-Carbamoyl-L-aspartate; dCTP; dTTP; dUTP; Cytidine; Deoxyuridine; 2-Deoxy-D-ribose 1-phosphate; dCDP; Barbiturate; Deoxycytidine; 3',5'-Cyclic CMP; 3-Hydroxypropanoate; Orotidine 5'-phosphate; Pseudouridine 5'-phosphate; (R)-3-Amino-2-methylpropanoate; dUDP; 3'-UMP; Carbamate; Pseudouridine; Methylmalonate; 2',3'-Cyclic CMP; 2',3'-Cyclic UMP; 5-Methylcytosine; 3-Ureidopropionate; 5-Hydroxymethyldeoxycytidylate; 5-Methylbarbiturate; 3'-CMP; P1,P4-Bis(5'-uridyl) tetraphosphate; 2'-Deoxy-5-hydroxymethylcytidine-5'-diphosphate; 2'-Deoxy-5-hydroxymethylcytidine-5'-triphosphate; 3-Oxo-3-ureidopropanoate; (Z)-3-Ureidoacrylate peracid; (Z)-3-Peroxyaminoacrylate; Aminoacrylate; Ureidoacrylate; 3-Oxo-3-ureidoisobutyrate; (R)-5,6-Dihydrothymine; (R)-3-Ureidoisobutyrate; 3',5'-Cyclic UMP

Name of this pathway: Pyrimidine metabolism - Solanum dulcamara (climbing nightshade)
KEGG pathway sdul00240
Class: Metabolism > Nucleotide metabolism

## Modules complete in this genome
  Pyrimidine degradation, uracil => beta-alanine, thymine => 3-aminoisobutanoate (M00046)
  Pyrimidine ribonucleotide biosynthesis, UMP => UDP/UTP,CDP/CTP (M00052)
  Deoxyribonucleotide biosynthesis, ADP/GDP/CDP/UDP => dATP/dGTP/dCTP/dUTP (M00053)
  Pyrimidine deoxyribonucleotide biosynthesis, UDP => dTTP (M00938)

## Related pathways
  Pentose phosphate pathway; Arginine biosynthesis; Alanine, aspartate and glutamate metabolism; Valine, leucine and isoleucine degradation; beta-Alanine metabolism
